# RNA processing > pre-RNA splicing > spliceosome-associated non-snRNP MOS4-associated complex (MAC) > associated components > component ISY1/MAC8

Organism: Chenopodium quinoa
Source: MapMan bin assignment (MapMan store resource 546)

Genes assigned to this bin (2):
- aur62031104-ra
- aur62014898-ra

Identifier: 16.1.3.2.4
Parent bin: RNA processing > pre-RNA splicing > spliceosome-associated non-snRNP MOS4-associated complex (MAC) > associated components
